A KEGG organism pathway
Organism: Shewanella oncorhynchi (Prokaryotes > Bacteria > other Gammaproteobacteria > Shewanella)
The steps and any description are KEGG's general ones. This genome's genes are matched to them by orthology.

## Genes
* RA178_15380: family 20 glycosylhydrolase [K12373; EC 3.2.1.52]
* RA178_16580: family 20 glycosylhydrolase [K12373; EC 3.2.1.52]

This pathway is Other glycan degradation - Shewanella oncorhynchi.
KEGG pathway sog00511
Class: Metabolism > Glycan biosynthesis and metabolism
